Heme O biosynthesis in Rhodococcus maanshanensis

Class: Porphyrin-containing compound metabolism. Proteins placed by automatic annotation (unreviewed entries).

Sub-pathway: heme O from protoheme
Step 1 of 1: heme o synthase (EC 2.5.1.141). Genes: ctaB (SAMN05444583_10934, A0A1H7Q4B5)
  heme b + (2E,6E)-farnesyl diphosphate + H2O = Fe(II)-heme o + diphosphate [RHEA:28070]
